Pathway: O-Antigen nucleotide sugar biosynthesis - Erysipelothrix rhusiopathiae Fujisawa
KEGG pathway erh00541
Organism: Erysipelothrix rhusiopathiae Fujisawa (Prokaryotes > Bacteria > other Bacillota > Erysipelothrix)
Genes are placed on KEGG's reference pathway by orthology. The organism may not use every step.
Class: Metabolism > Glycan biosynthesis and metabolism

## UDP-L-FucNAc biosynthesis, UDP-GlcNAc => UDP-L-FucNAc (module M00923, complete in this genome)
1) UDP-N-acetyl-alpha-D-glucosamine => UDP-2-acetamido-2,6-dideoxy-beta-L-arabino-hexos-4-ulose. UDP-N-acetyl-alpha-D-glucosamine <=> UDP-2-acetamido-2,6-dideoxy-beta-L-arabino-hexos-4-ulose + H2O (R09697, EC 4.2.1.115). Catalysed by UDP-N-acetylglucosamine 4,6-dehydratase: capD (ERH_0858).
2) UDP-2-acetamido-2,6-dideoxy-beta-L-arabino-hexos-4-ulose <=> UDP-2-acetamido-2,6-dideoxy-beta-L-lyxo-4-hexulose (R12553, EC 1.1.1.367). Catalysed by UDP-2-acetamido-2,6-beta-L-arabino-hexul-4-ose reductase: ERH_0859.
3) UDP-2-acetamido-2,6-dideoxy-beta-L-lyxo-4-hexulose => UDP-2-acetamido-2,6-dideoxy-beta-L-talose. UDP-2-acetamido-2,6-dideoxy-beta-L-lyxo-4-hexulose + NADPH + H+ <=> UDP-2-acetamido-2,6-dideoxy-beta-L-talose + NADP+ (R12552, EC 1.1.1.367). Catalysed by UDP-2-acetamido-2,6-beta-L-arabino-hexul-4-ose reductase: ERH_0859.
4) UDP-2-acetamido-2,6-dideoxy-beta-L-talose <=> UDP-N-acetyl-beta-L-fucosamine (R10676, EC 5.1.3.28). Catalysed by UDP-N-acetyl-L-fucosamine synthase: wecB (ERH_0860).

## Further reactions
* N-Acetylneuraminate => N-Acetyl-D-mannosamine. N-Acetylneuraminate <=> N-Acetyl-D-mannosamine + Pyruvate (R01811, EC 4.1.3.3). Catalysed by N-acetylneuraminate lyase: nanA (ERH_1249).
* N-Acetyl-alpha-D-glucosamine 1-phosphate => UDP-N-acetyl-alpha-D-glucosamine. UTP + N-Acetyl-alpha-D-glucosamine 1-phosphate <=> Diphosphate + UDP-N-acetyl-alpha-D-glucosamine (R00416, EC 2.7.7.23). Catalysed by bifunctional UDP-N-acetylglucosamine pyrophosphorylase / glucosamine-1-phosphate N-acetyltransferase: glmU (ERH_1658).

## Modules complete in this genome
* UDP-L-FucNAc biosynthesis, UDP-GlcNAc => UDP-L-FucNAc (M00923)
